EMBL GEMs Halomonas ilicicola DSM 19980: Amino acids and related molecules
Organism: Halomonas ilicicola DSM 19980
5 reactions and 3 genes.
The model file names no subsystems; reactions are grouped by the subsystem or pathway that their identifiers have in BiGG, VMH, KEGG or MetaCyc, so a group may be only a fragment of its pathway.

- (R)-2,3-Dihydroxy-3-methylpentanoate → H2O + R 2 Oxo 3 methylpentanoate in the cytosol. Dihydroxy acid dehydratase  2 3 dihydroxy 3 methylpentanoate, encoded by WP_072821385.1.
- H2O + L-Isoleucine + Nicotinamide adenine dinucleotide ⇌ H+ + Nicotinamide adenine dinucleotide - reduced + Ammonium + R 2 Oxo 3 methylpentanoate in the cytosol. Isoleucine dehydrogenase (EC 1.4.1.20, 1.4.1.9), encoded by WP_072821163.1.
- H2O + 4-Imidazolone-5-propanoate → N-Formimidoyl-L-glutamate in the cytosol. Imidazolonepropionase (EC 3.5.2, 3.5.2.7), no gene assigned.
- Reduced thioredoxin + L Methionine S oxide → H2O + L-Methionine + Oxidized thioredoxin in the cytosol. L methionine S oxide reductase  trdrd (EC 1.8.4.13, 1.8.4.14), encoded by WP_084671296.1.
- Hydrogen peroxide + L-Methionine → H2O + L Methionine S oxide in the cytosol. L methionine S oxide reductase  H2O2, encoded by WP_084671296.1.

Genes: WP_072821385.1, WP_072821163.1, WP_084671296.1